C5-Branched dibasic acid metabolism - Pseudomonas thivervalensis
KEGG pathway pthv00660
Organism: Pseudomonas thivervalensis (Prokaryotes > Bacteria > other Gammaproteobacteria > Pseudomonas)
The steps and any description are KEGG's general ones. This genome's genes are matched to them by orthology.
Only part of this genome's gene assignments is listed here.
Class: Metabolism > Carbohydrate metabolism

[Isoleucine biosynthesis, pyruvate => 2-oxobutanoate (module M00535, partly present)]
1) Pyruvate => (R)-2-Methylmalate. Reaction R07399.
2) (R)-2-Methylmalate <=> 2-Methylmaleate. (R)-2-Methylmalate <=> 2-Methylmaleate + H2O (R03896, EC 4.2.1.35). Catalysed by 3-isopropylmalate/(R)-2-methylmalate dehydratase large subunit: leuC (CE140_00395); 3-isopropylmalate/(R)-2-methylmalate dehydratase small subunit: leuD (CE140_00400).
3) 2-Methylmaleate <=> D-erythro-3-Methylmalate. 2-Methylmaleate + H2O <=> D-erythro-3-Methylmalate (R03898, EC 4.2.1.35). Catalysed by 3-isopropylmalate/(R)-2-methylmalate dehydratase large subunit: leuC; 3-isopropylmalate/(R)-2-methylmalate dehydratase small subunit: leuD.
4) D-erythro-3-Methylmalate <=> 2-Oxobutanoate. 2-Oxobutanoate + CO2 + NADH + H+ <=> D-erythro-3-Methylmalate + NAD+ (R00994, EC 1.1.1.85). Catalysed by 3-isopropylmalate dehydrogenase: leuB (CE140_00410).

[Further reactions]
  Pyruvate => (S)-2-Acetolactate. (S)-2-Acetolactate + CO2 <=> 2 Pyruvate (R00226, EC 2.2.1.6). Catalysed by acetolactate synthase I/II/III large subunit: ilvB (CE140_23535).
